5-phospho-alpha-D-ribose 1-diphosphate biosynthesis in Pseudomonas graminis

Class: Metabolic intermediate biosynthesis. Proteins placed by automatic annotation (unreviewed entries).

Sub-pathway: 5-phospho-alpha-D-ribose 1-diphosphate from D-ribose 5-phosphate (route I)
Step 1 of 1: ribose-phosphate diphosphokinase (EC 2.7.6.1). Genes: prs (FX982_00799, A0A1H9Z309)
  D-ribose 5-phosphate + ATP = 5-phospho-alpha-D-ribose 1-diphosphate + AMP + H(+) [RHEA:15609]

Sub-pathway: 5-phospho-alpha-D-ribose 1-diphosphate from D-ribose 5-phosphate (route II)
Step 3 of 3: ribose 1,5-bisphosphate phosphokinase (EC 2.7.4.23). Genes: phnN (FX982_04223, A0A6M8MQH7)
  alpha-D-ribose 1,5-bisphosphate + ATP = 5-phospho-alpha-D-ribose 1-diphosphate + ADP [RHEA:20109]
